Teichoic acid biosynthesis - Sphaerochaeta globosa
KEGG pathway sbu00552
Organism: Sphaerochaeta globosa (Prokaryotes > Bacteria > Spirochaetota > Sphaerochaeta)
Genes are placed on KEGG's reference pathway by orthology. The organism may not use every step.
Class: Metabolism > Glycan biosynthesis and metabolism

Reactions:
- di-trans,poly-cis-Undecaprenyl diphosphate => di-trans,poly-cis-Undecaprenyl phosphate. di-trans,poly-cis-Undecaprenyl diphosphate + H2O <=> di-trans,poly-cis-Undecaprenyl phosphate + Orthophosphate (R05627, EC 3.6.1.27). Catalysed by undecaprenyl-diphosphatase: SpiBuddy_1793.
- UDP-D-glucose + 1,2-Diacyl-sn-glycerol => beta-Glc-DAG. UDP-D-glucose + 1,2-Diacyl-sn-glycerol <=> UDP + beta-Glc-DAG (R12898, EC 2.4.1.315). Catalysed by processive 1,2-diacylglycerol beta-glucosyltransferase: SpiBuddy_0917.
- UDP-D-glucose + beta-Glc-DAG => Glc2-DAG. UDP-D-glucose + beta-Glc-DAG <=> UDP + Glc2-DAG (R12899, EC 2.4.1.315). Catalysed by processive 1,2-diacylglycerol beta-glucosyltransferase: SpiBuddy_0917.
- UDP-D-glucose + 1,2-Diacyl-sn-glycerol => alpha-Glc-DAG. UDP-D-glucose + 1,2-Diacyl-sn-glycerol <=> UDP + alpha-Glc-DAG (R12902, EC 2.4.1.337). Catalysed by 1,2-diacylglycerol 3-alpha-glucosyltransferase: SpiBuddy_0919.
